# Vibrio harveyi ANHC.C1D

Carbohydrate-active enzymes of this genome, by CAZy family (locus or protein name [GenBank protein]).
Taxonomy ID: 669
Lineage: cellular organisms; Bacteria; Pseudomonadati; Pseudomonadota; Gammaproteobacteria; Vibrionales; Vibrionaceae; Vibrio; group; Vibrio harveyi
Glycoside Hydrolases (GH) in 60 proteins; GlycosylTransferases (GT) in 32 proteins; Polysaccharide Lyases (PL) in 5 proteins; Carbohydrate Esterases (CE) in 3 proteins; Auxiliary Activitys (AA) in 2 proteins; Carbohydrate-Binding Modules (CBM) in 24 proteins

GH1 (2): ACNO7Y_022880 [XUK87332.1]; ACNO7Y_021140 [XUK88914.1]
GH2 (2): ACNO7Y_020145 [XUK88725.1]; ACNO7Y_012375 (EbgA) [XUK84772.1]
GH3 (1): ACNO7Y_002460 (NagZ) [XUK85903.1]
GH4 (2): ACNO7Y_011635 [XUK84629.1]; ACNO7Y_013775 [XUK85016.1]
GH9 (1): ACNO7Y_012790 [XUK84852.1]
GH13 (9): ACNO7Y_017030 (AmyS) [XUK88125.1]; ACNO7Y_003310 (TreC) [XUK86059.1]; ACNO7Y_025270 [XUK87792.1]; ACNO7Y_021540 [XUK87072.1]; ACNO7Y_021775 [XUK87116.1]; ACNO7Y_023565 [XUK87463.1]; ACNO7Y_021780 [XUK87117.1]; ACNO7Y_000035 [XUK85447.1]; ACNO7Y_023375 [XUK87427.1]
GH18 (1): ACNO7Y_025665 [XUK87870.1]
GH18+CBM5 (1): ACNO7Y_022830 [XUK87322.1]
GH18+CBM73 (1): ACNO7Y_016920 [XUK88108.1]
GH19+CBM5 (1): ACNO7Y_002870 [XUK85977.1]
GH20 (3): ACNO7Y_025120 [XUK87763.1]; ACNO7Y_003630 [XUK86100.1]; ACNO7Y_012800 [XUK84854.1]
GH23 (7): ACNO7Y_002515 [XUK85914.1]; ACNO7Y_012300 (MltC) [XUK84758.1]; ACNO7Y_020765 [XUK88923.1]; ACNO7Y_013645 (MltC) [XUK85010.1]; ACNO7Y_019655 [XUK88630.1]; ACNO7Y_002490 (SltY) [XUK85909.1]; ACNO7Y_003070 (MltF) [XUK86012.1]
GH23+CBM50+CBM50+CBM50 (1): ACNO7Y_011815 [XUK84664.1]
GH32 (1): ACNO7Y_005520 [XUK86456.1]
GH36 (3): ACNO7Y_012365 [XUK84770.1]; ACNO7Y_006095 [XUK86565.1]; ACNO7Y_006400 [XUK86624.1]
GH38 (1): ACNO7Y_025405 (MngB) [XUK87819.1]
GH63 (1): ACNO7Y_023070 (YgjK) [XUK87369.1]
GH73 (1): ACNO7Y_003775 (FlgJ) [XUK86126.1]
GH77 (1): ACNO7Y_023360 (MalQ) [XUK87424.1]
GH88 (1): ACNO7Y_022055 [XUK87171.1]
GH92 (5): ACNO7Y_023905 [XUK87527.1]; ACNO7Y_023895 [XUK87525.1]; ACNO7Y_023910 [XUK87528.1]; ACNO7Y_023915 [XUK87529.1]; ACNO7Y_023900 [XUK87526.1]
GH94 (1): ACNO7Y_012805 [XUK84855.1]
GH102 (1): ACNO7Y_012200 (MltA) [XUK84739.1]
GH103 (1): ACNO7Y_004195 [XUK86209.1]
GH133 (1): ACNO7Y_021790 [XUK87119.1]
GHnc (3): ACNO7Y_013040 [XUK86991.1]; ACNO7Y_004345 [XUK86236.1]; ACNO7Y_007675 [XUK86871.1]
GT1 (1): ACNO7Y_001585 [XUK85737.1]
GT2 (8): ACNO7Y_000915 [XUK85607.1]; ACNO7Y_007355 [XUK86808.1]; ACNO7Y_006350 [XUK86614.1]; ACNO7Y_000870 [XUK85598.1]; ACNO7Y_000865 [XUK85597.1]; ACNO7Y_019940 [XUK88686.1]; ACNO7Y_010280 [XUK84373.1]; ACNO7Y_004280 [XUK86225.1]
GT4 (7): ACNO7Y_007390 [XUK86815.1]; ACNO7Y_019760 [XUK88651.1]; ACNO7Y_007395 [XUK86816.1]; ACNO7Y_007385 [XUK86814.1]; ACNO7Y_019745 [XUK88648.1]; ACNO7Y_007360 [XUK86809.1]; ACNO7Y_001015 (fragment) [XUK85626.1]
GT5 (1): ACNO7Y_005005 (GlgA) [XUK86358.1]
GT9 (2): ACNO7Y_000875 [XUK85599.1]; ACNO7Y_000945 (WaaF) [XUK85613.1]
GT19 (1): ACNO7Y_011860 (LpxB) [XUK84673.1]
GT25 (1): ACNO7Y_000950 [XUK85614.1]
GT28 (1): ACNO7Y_002050 (MurG) [XUK85824.1]
GT30 (1): ACNO7Y_000940 (WaaA) [XUK85612.1]
GT35 (1): ACNO7Y_023355 [XUK87423.1]
GT51 (3): ACNO7Y_014380 [XUK85124.1]; ACNO7Y_012855 (MrcB) [XUK84865.1]; ACNO7Y_023370 (MtgA) [XUK87426.1]
GT119 (3): ACNO7Y_003360 (RodA) [XUK86928.1]; ACNO7Y_002045 (FtsW) [XUK85823.1]; ACNO7Y_022360 (RodA) [XUK87231.1]
GT121 (1): ACNO7Y_007375 [XUK86812.1]
GTnc (1): ACNO7Y_007370 [XUK86811.1]
PL6 (1): ACNO7Y_005655 [XUK86481.1]
PL17 (2): ACNO7Y_005710 [XUK86491.1]; ACNO7Y_005715 [XUK86492.1]
PL29 (1): ACNO7Y_022070 [XUK87174.1]
PL38 (1): ACNO7Y_005665 [XUK86483.1]
CE9 (2): ACNO7Y_003970 (NagA) [XUK86165.1]; ACNO7Y_022765 (NagA) [XUK87309.1]
CE11 (1): ACNO7Y_002075 (LpxC) [XUK85829.1]
AA10+CBM5 (2): ACNO7Y_008460 [XUK86956.1]; ACNO7Y_022990 [XUK88941.1]
CBM5 (1): ACNO7Y_024535 [XUK87649.1]
CBM5+CBM73 (1): ACNO7Y_007285 [XUK86794.1]
CBM5+CBM73+GH18 (1): ACNO7Y_012055 [XUK84711.1]
CBM5+GH18+CBM5 (1): ACNO7Y_017720 [XUK88256.1]
CBM34+GH13 (1): ACNO7Y_010780 (MalZ) [XUK84467.1]
CBM41+CBM48+GH13 (1): ACNO7Y_023195 (PulA) [XUK87394.1]
CBM48+GH13 (2): ACNO7Y_023365 (GlgB) [XUK87425.1]; ACNO7Y_021560 (GlgX) [XUK87075.1]
CBM50 (4): ACNO7Y_015895 [XUK85369.1]; ACNO7Y_025500 [XUK87838.1]; ACNO7Y_016585 [XUK88045.1]; ACNO7Y_013170 [XUK84916.1]
CBM50+CBM50+CBM50 (1): ACNO7Y_014700 [XUK85184.1]
CBM69 (1): ACNO7Y_021545 [XUK88933.1]
CBM73+GH18 (1): ACNO7Y_016590 [XUK88046.1]